One subsystem of AGORA2 Bacteroides clarus ERR2230074, a genome-scale metabolic model of Bacteroides clarus ERR2230074, version 2.01: 4 reactions and 6 genes.

1. 8-amino-7-oxononanoate synthase, EC 2.3.1.47
   L-alanine + H+ + Pimeloyl-CoA <-> 8-Amino-7-oxononanoate + CO2 + CoA  (cytosol)
   Genes: ERR2230074.contigs.RAST.CDS.784 or ERR2230074.contigs.RAST.CDS.2587

2. adenosylmethionine-8-amino-7-oxononanoate transaminase, EC 2.6.1.62
   8-Amino-7-oxononanoate + S-Adenosyl-L-methionine <-> S-Adenosyl-4-methylthio-2-oxobutanoate + 7,8-Diaminononanoate  (cytosol)
   Genes: ERR2230074.contigs.RAST.CDS.785

3. dethiobiotin synthase, EC 6.3.3.3
   ATP + CO2 + 7,8-Diaminononanoate -> ADP + Dethiobiotin + 3 H+ + phosphate  (cytosol)
   Genes: ERR2230074.contigs.RAST.CDS.781

4. biotin-carboxyl-carrier-protein:carbon-dioxide ligase (ADP-forming)
   Holocarboxylase (biotin covalent bound to Lys residue of apoC) + ATP + Bicarbonate -> ADP + Carboxybiotin-carboxyl-carrier protein + H+ + phosphate  (cytosol)
   Genes: unknown gene and ERR2230074.contigs.RAST.CDS.2667 and unknown gene and ERR2230074.contigs.RAST.CDS.2668

Genes: ERR2230074.contigs.RAST.CDS.785, ERR2230074.contigs.RAST.CDS.784, ERR2230074.contigs.RAST.CDS.2587, ERR2230074.contigs.RAST.CDS.2667, ERR2230074.contigs.RAST.CDS.2668, ERR2230074.contigs.RAST.CDS.781

Subsystem: Biotin metabolism